Protoheme biosynthesis in Pluralibacter gergoviae

Class: Porphyrin-containing compound metabolism. Proteins placed by automatic annotation (unreviewed entries).

Sub-pathway: protoheme from protoporphyrin-IX
Step 1 of 1: protoporphyrin ferrochelatase (EC 4.98.1.1); coproporphyrin ferrochelatase (EC 4.99.1.9). Genes: hemH (ABW06_08400, A0A089R7H4)
  heme b + 2 H(+) = protoporphyrin IX + Fe(2+) [RHEA:22584]
  Fe-coproporphyrin III + 2 H(+) = coproporphyrin III + Fe(2+) [RHEA:49572]

Not placed at a step:
Other members. Genes: ABW06_19880 (A0A0F0VQZ5)
